Propanoate metabolism in Microbacterium laevaniformans
Subsystem of 36807.3 (emmamglass/ProbioticsAndWomensHealth), a genome-scale metabolic model of Microbacterium laevaniformans. It holds 10 reactions and 13 genes.
The model file names no subsystems; reactions are grouped by the subsystem or pathway that their identifiers have in BiGG, VMH, KEGG or MetaCyc, so a group may be only a fragment of its pathway.
The model names genes by KEGG entries, such as mhos:CXR34_12895. These are probably homologs, not this organism's own genes.

1. 1-Aminocyclopropane-1-Carboxylate Deaminase (rxn33042_c), EC 3.5.99.7, 4.1.99.4-
   1-Aminocyclopropane-1-carboxylate + H2O <=> 2-Oxobutyrate + NH3  (cytosol)
   Genes: mhos:CXR34_12895

2. 2-Hydroxybutyrate:NAD+ oxidoreductase (rxn00741_c), EC 1.1.1.27
   2-Hydroxybutyrate + NAD <=> NADH + H+ + 2-Oxobutyrate  (cytosol)
   Genes: mhos:CXR34_15935

3. 2-Oxobutanoate formate lyase (rxn35425_c), EC 2.3.1.-, 2.3.1.54
   CoA + 2-Oxobutyrate <=> Formate + Propionyl-CoA  (cytosol)
   Genes: mhos:CXR34_12945

4. Propionyladenylate:Coa Propionyltransferase (rxn35424_c), EC 6.2.1.1, 6.2.1.17
   CoA + Propionyladenylate <=> AMP + H+ + Propionyl-CoA  (cytosol)
   Genes: thc:TCCBUS3UF1_8380 or mip:AXH82_06000 or mhos:CXR34_05335 or rch:RUM_09930 or azz:DEW08_02685

5. Propanoyl-Coa:Oxaloacetate C-Propanoyltransferase (rxn32739_c), EC 2.3.3.5, 4.1.3.31
   H2O + Oxaloacetate + Propionyl-CoA => CoA + H+ + 2-Methylcitrate  (cytosol)
   Genes: lyk:FLP23_10760

6. 2-Hydroxybutane-1,2,3-tricarboxylate hydro-lyase (rxn33492_c), EC 4.2.1.79
   2-Methylcitrate <=> cis-2-Methylaconitate + H2O  (cytosol)
   Genes: mhos:CXR34_02600

7. PTAALT-RXN (rxn28107_c), EC 2.3.1.-, 2.3.1.222, 2.3.1.8
   Phosphate + Propionyl-CoA <=> CoA + Propionyl phosphate  (cytosol)
   Genes: mhos:CXR34_05120

8. ATP:propanoate phosphotransferase (rxn28091_c), EC 2.7.2.1, 2.7.2.15
   ATP + Propionate <=> Propionyl phosphate + ADP  (cytosol)
   Genes: mhos:CXR34_05125

9. ATP:propanoate adenyltransferase (rxn35418_c), EC 6.2.1.1, 6.2.1.17
   Propionate + ATP => Propionyladenylate + PPi  (cytosol)
   Genes: thc:TCCBUS3UF1_8380 or mip:AXH82_06000 or mhos:CXR34_05335 or rch:RUM_09930 or azz:DEW08_02685

10. (2S,3R)-3-Hydroxybutane-1,2,3-tricarboxylate pyruvate-lyase (rxn31866_c), EC 4.1.3.30
   Methylisocitrate <=> Pyruvate + Succinate  (cytosol)
   Genes: maur:BOH66_02000